Bradyrhizobium diazoefficiens NK6

Carbohydrate-active enzymes of this genome, by CAZy family (locus or protein name [GenBank protein]).
Taxonomy ID: 1355477
Lineage: cellular organisms; Bacteria; Pseudomonadati; Pseudomonadota; Alphaproteobacteria; Hyphomicrobiales; Nitrobacteraceae; Bradyrhizobium
Glycoside Hydrolases (GH) in 46 proteins; GlycosylTransferases (GT) in 80 proteins; Carbohydrate Esterases (CE) in 8 proteins; Carbohydrate-Binding Modules (CBM) in 5 proteins

GH1 (3): NK6_8968 [BAR62112.1]; NK6_1030 (fragment) [BAR54215.1]; NK6_4946 [BAR58105.1]
GH3 (2): NK6_2355 [BAR55536.1]; NK6_9343 [BAR62482.1]
GH5 (1): NK6_7446 [BAR60597.1]
GH10 (2): NK6_6084 (fragment) [BAR59238.1]; NK6_6083 (fragment) [BAR59237.1]
GH12 (1): NK6_2875 (fragment) [BAR56055.1]
GH13 (5): NK6_3538 (fragment) [BAR56715.1]; NK6_3539 [BAR56716.1]; NK6_1647 [BAR54831.1]; NK6_1651 [BAR54835.1]; NK6_1646 [BAR54830.1]
GH15 (1): NK6_1644 [BAR54828.1]
GH16 (1): NK6_4945 [BAR58104.1]
GH17 (1): NK6_9029 [BAR62172.1]
GH17+GT2 (1): NK6_9026 [BAR62169.1]
GH23 (9): NK6_9881 [BAR63015.1]; NK6_5706 [BAR58863.1]; NK6_209 [BAR53397.1]; NK6_6679 [BAR59830.1]; NK6_926 [BAR54111.1]; NK6_1520 [BAR54704.1]; NK6_5994 [BAR59149.1]; NK6_9806 [BAR62941.1]; NK6_9465 [BAR62604.1]
GH28 (1): NK6_4782 (fragment) [BAR57948.1]
GH39 (1): NK6_6220 [BAR59373.1]
GH50 (1): NK6_8969 (fragment) [BAR62113.1]
GH77 (1): NK6_1645 [BAR54829.1]
GH79 (1): NK6_1693 [BAR54877.1]
GH102 (1): NK6_3807 [BAR56981.1]
GH103 (7): NK6_1554 [BAR54738.1]; NK6_8592 [BAR61741.1]; NK6_2673 [BAR55854.1]; NK6_6307 [BAR59460.1]; NK6_9309 [BAR62448.1]; NK6_5828 [BAR58984.1]; NK6_7974 [BAR61125.1]
GH130 (1): NK6_9885 [BAR63019.1]
GH176 (1): NK6_6738 [BAR59889.1]
GHnc (1): NK6_5311 [BAR58470.1]
GT2 (21): NK6_1199 (fragment) [BAR54384.1]; NK6_2308 [BAR55489.1]; NK6_1217 [BAR54402.1]; NK6_c_74 [BAR63481.1]; NK6_97 [BAR53289.1]; NK6_d_67 [BAR63626.1]; NK6_7159 [BAR60310.1]; NK6_401 [BAR53586.1]; NK6_5488 (fragment) [BAR58646.1]; NK6_792 [BAR53977.1]; NK6_1841 (fragment) [BAR55025.1]; NK6_2309 [BAR55490.1]; NK6_b_170 [BAR63364.1]; NK6_4812 [BAR57977.1]; NK6_788 [BAR53973.1]; NK6_779 [BAR53964.1]; NK6_1579 [BAR54763.1]; NK6_791 [BAR53976.1]; NK6_9233 (fragment) [BAR62373.1]; NK6_6308 [BAR59461.1]; NK6_c_75 [BAR63482.1]
GT4 (27): NK6_6218 [BAR59371.1]; NK6_4997 (fragment) [BAR58156.1]; NK6_787 [BAR53972.1]; NK6_1205 [BAR54390.1]; NK6_7713 [BAR60864.1]; NK6_7440 [BAR60591.1]; NK6_1203 [BAR54388.1]; NK6_1179 [BAR54364.1]; NK6_2399 (fragment) [BAR55580.1]; NK6_1201 [BAR54386.1]; NK6_6223 [BAR59376.1]; NK6_7712 (fragment) [BAR60863.1]; NK6_6219 [BAR59372.1]; NK6_4612 [BAR57779.1]; NK6_9704 (fragment) [BAR62840.1]; NK6_c_72 (fragment) [BAR63479.1]; NK6_6216 (fragment) [BAR59369.1]; NK6_6224 [BAR59377.1]; NK6_9420 [BAR62559.1]; NK6_805 [BAR53990.1]; NK6_8517 [BAR61666.1]; NK6_732 [BAR53917.1]; NK6_9887 [BAR63021.1]; NK6_705 [BAR53890.1]; NK6_8519 [BAR61668.1]; NK6_6735 [BAR59886.1]; NK6_1498 (fragment) [BAR54682.1]
GT4+GT2 (1): NK6_c_84 (fragment) [BAR63491.1]
GT5 (2): NK6_1292 [BAR54476.1]; NK6_6762 [BAR59913.1]
GT9 (1): NK6_731 [BAR53916.1]
GT11 (1): NK6_781 [BAR53966.1]
GT19 (1): NK6_9560 [BAR62699.1]
GT20 (3): NK6_4247 (fragment) [BAR57416.1]; NK6_1836 [BAR55020.1]; NK6_b_110 (fragment) [BAR63304.1]
GT23 (1): NK6_4820 [BAR57985.1]
GT26 (1): NK6_2312 [BAR55493.1]
GT28 (1): NK6_1461 [BAR54645.1]
GT30 (1): NK6_5501 [BAR58659.1]
GT32 (1): NK6_4002 [BAR57172.1]
GT35 (1): NK6_4638 [BAR57805.1]
GT39 (1): NK6_6260 [BAR59413.1]
GT41 (4): NK6_9223 [BAR62363.1]; NK6_9222 [BAR62362.1]; NK6_378 [BAR53565.1]; NK6_9220 [BAR62360.1]
GT51 (4): NK6_7146 [BAR60297.1]; NK6_3527 [BAR56704.1]; NK6_9237 (fragment) [BAR62377.1]; NK6_8507 [BAR61656.1]
GT119 (1): NK6_1462 [BAR54646.1]
GT121 (3): NK6_7719 [BAR60870.1]; NK6_8516 [BAR61665.1]; NK6_728 [BAR53913.1]
GTnc (2): NK6_9019 [BAR62163.1]; NK6_6380 [BAR59533.1]
CE4 (6): NK6_9932 [BAR63066.1]; NK6_4811 [BAR57976.1]; NK6_3929 [BAR57100.1]; NK6_8342 [BAR61491.1]; NK6_1014 [BAR54199.1]; NK6_9930 [BAR63064.1]
CE8 (1): NK6_4783 [BAR57949.1]
CE11 (1): NK6_1451 [BAR54635.1]
CBM48+GH13 (3): NK6_1648 [BAR54832.1]; NK6_1649 [BAR54833.1]; NK6_1650 [BAR54834.1]
CBM50 (1): NK6_4200 [BAR57369.1]
CBM50+CBM50 (1): NK6_9330 [BAR62469.1]